Glycine biosynthesis in Chimaeribacter coloradensis

Class: Amino-acid biosynthesis. Proteins placed by automatic annotation (unreviewed entries).

Sub-pathway: glycine from L-serine
Step 1 of 1: glycine hydroxymethyltransferase (EC 2.1.2.1). Genes: glyA (CYR32_11700, A0A2N5E2L6)
  (6R)-5,10-methylene-5,6,7,8-tetrahydrofolate + glycine + H2O = (6S)-5,6,7,8-tetrahydrofolate + L-serine [RHEA:15481]
